Adenosylcobalamin biosynthesis in Mucilaginibacter paludis DSM 18603

Class: Cofactor biosynthesis. Proteins placed by automatic annotation (unreviewed entries).

Sub-pathway: adenosylcobalamin from cob(II)yrinate a,c-diamide
Step 2 of 7: corrinoid adenosyltransferase (EC 2.5.1.17). Genes: Mucpa_5145 (H1Y0Z5)
  2 cob(II)yrinate a,c diamide + reduced [electron-transfer flavoprotein] + 2 ATP = 2 adenosylcob(III)yrinate a,c-diamide + 2 triphosphate + oxidized [electron-transfer flavoprotein] + 3 H(+) [RHEA:11528]
  2 cob(II)alamin + reduced [electron-transfer flavoprotein] + 2 ATP = 2 adenosylcob(III)alamin + 2 triphosphate + oxidized [electron-transfer flavoprotein] + 3 H(+) [RHEA:28671]
